Heparan sulfate biosynthesis in Astyanax mexicanus

Class: Glycan metabolism. Proteins placed by automatic annotation (unreviewed entries).

Member: [heparan sulfate]-glucosamine N-sulfotransferase (EC 2.8.2.8). Genes: ENSAMXG00000017160.2 (W5LCU1), ENSAMXG00000019198.2 (W5LIY1)
  alpha-D-glucosaminyl-[heparan sulfate](n) + 3'-phosphoadenylyl sulfate = N-sulfo-alpha-D-glucosaminyl-[heparan sulfate](n) + adenosine 3',5'-bisphosphate + 2 H(+) [RHEA:21980]
Member: protein xylosyltransferase (EC 2.4.2.26). Genes: ENSAMXG00000002609.2 (W5K531), ENSAMXG00000018776.2 (W5LHM0)
  L-seryl-[protein] + UDP-alpha-D-xylose = 3-O-(beta-D-xylosyl)-L-seryl-[protein] + UDP + H(+) [RHEA:50192]
Other members. Genes: ENSAMXG00000016700.2 (W5LBI8), ENSAMXG00000021178.2 (W5LPK4), ENSAMXG00000037801.1 (A0A3B1JHL2)
